KBase model GCF_000969885.1: Cysteine and methionine metabolism
Organism: Methanosarcina thermophila TM-1
13 reactions and 14 genes.
The model file names no subsystems; reactions are grouped by the subsystem or pathway that their identifiers have in BiGG, VMH, KEGG or MetaCyc, so a group may be only a fragment of its pathway.

reaction | equation | compartment | EC | gene rule | PMID
acetyl-CoA:L-serine O-acetyltransferase | Acetyl-CoA + L-Serine -> CoA + O-Acetyl-L-serine | cytosol | 2.3.1.30 | cysE [MSTHT_RS01840] | -
O3-acetyl-L-serine:hydrogen-sulfide 2-amino-2-carboxyethyltransferase | H2S + O-Acetyl-L-serine -> Acetate + L-Cysteine | cytosol | 2.5.1.47, 2.5.1.65 | cysK [MSTHT_RS01845] | -
S-methyl-5'-thioadenosine:phosphate S-methyl-5-thio-alpha-D-ribosyl-transferase | Phosphate + 5-Methylthioadenosine <-> Adenine + methylthioribose-1-phosphate | cytosol | 2.4.2.28 | mtnP [MSTHT_RS01345] | -
5-Methylthio-5-deoxy-D-ribose-1-phosphate ketol-isomerase | methylthioribose-1-phosphate <-> methylthioribulose-1-phosphate | cytosol | 5.3.1.23 | MSTHT_RS09890 | -
O4-succinyl-L-homoserine:hydrogen sulfide S-(3-amino-3-carboxypropyl)transferase | H2S + O-Succinyl-L-homoserine -> Succinate + Homocysteine | cytosol | 2.5.1.-, 2.5.1.48 | MSTHT_RS04230 and MSTHT_RS01870 | -
5-Methyltetrahydropteroyltri-L-glutamate:L-homocysteine S-methyltransferase | Homocysteine + 5-Methyltetrahydropteroyltri-L-glutamate <-> L-Methionine + Tetrahydropteroyltri-L-glutamate | cytosol | 2.1.1.14 | MSTHT_RS09785 and MSTHT_RS09790 and MSTHT_RS02275 | -
ATP:L-methionine S-adenosyltransferase | H2O + ATP + L-Methionine -> Phosphate + PPi + S-Adenosyl-L-methionine + H+ | cytosol | 2.5.1.6 | MSTHT_RS10565 and MSTHT_RS07020 | -
L-methionine:oxidized-thioredoxin S-oxidoreductase | H2O + L-Methionine + trdox <-> L-Methionine S-oxide + trdrd | cytosol | 1.8.4.13, 1.8.4.14 | msrA [MSTHT_RS04955] | -
O-acetyl-L-homoserine acetate-lyase (L-homocysteine forming) | H2S2O3 + O-Acetyl-L-homoserine + trdrd -> Acetate + H+ + Sulfite + Homocysteine + trdox | cytosol | - | MSTHT_RS04230 and MSTHT_RS01870 | -
S-Adenosyl-L-homocysteine hydrolase | H2O + S-Adenosyl-homocysteine <-> Homocysteine + Adenosine | cytosol | 3.3.1.1 | MSTHT_RS05255 | -
5-Methyltetrahydrofolate:L-homocysteine S-methyltransferase | Homocysteine + 5-Methyltetrahydrofolate -> L-Methionine + Tetrahydrofolate | cytosol | 2.1.1.13 | - | -
Acetyl-CoA:L-homoserine O-acetyltransferase | Acetyl-CoA + L-Homoserine -> CoA + O-Acetyl-L-homoserine | cytosol | 2.3.1.31 | metX [MSTHT_RS01875] | -
O-acetyl-L-homoserine:hydrogen sulfide S-(3-amino-3-carboxypropyl)transferase | H2S + O-Acetyl-L-homoserine -> Acetate + Homocysteine | cytosol | 2.5.1.49, 4.2.99.10 | MSTHT_RS04230 and MSTHT_RS01870 | -

Genes: cysE, cysK, MSTHT_RS09890, mtnP, MSTHT_RS04230, MSTHT_RS01870, MSTHT_RS09785, MSTHT_RS09790, MSTHT_RS02275, MSTHT_RS10565, MSTHT_RS07020, msrA, metX, MSTHT_RS05255